Organism: Citrus sinensis. PlantSEED functional roles with their genes and reactions; genes were assigned by protein similarity to curated Arabidopsis enzymes.

Arabinose 5-phosphate isomerase (EC 5.3.1.13)
  genes: orange1.1g019775m
  D-Arabinose5-phosphate <=> D-Ribulose5-phosphate
2-Keto-3-deoxy-D-manno-octulosonate-8-phosphate synthase (EC 2.5.1.55)
  genes: orange1.1g022892m
  H2O + Phosphoenolpyruvate + D-Arabinose5-phosphate => Phosphate + 3-Deoxy-D-manno-octulosonate8-phosphate
3-deoxy-manno-octulosonate cytidylyltransferase (EC 2.7.7.38)
  genes: orange1.1g022555m
  CTP + KDO => PPi + CMP-KDO
Lipid IVA 3-deoxy-D-manno-octulosonic acid transferase (EC 2.4.99.12) [often with (EC 2.4.99.13) also]
  genes: orange1.1g043830m
  CMP-KDO + Lipid IV(A) => CMP + H+ + KDO-lipid IV(A)
  CMP-KDO + KDO-lipid IV(A) => CMP + H+ + kdo2-lipid iva
Lipid-A-disaccharide synthase (EC 2.4.1.182)
  genes: orange1.1g016179m
  UDP-2,3-bis(3-hydroxytetradecanoyl)glucosamine + Lipid X <=> UDP + H+ + Lipid A disaccharide
Tetraacyldisaccharide 4'-kinase (EC 2.7.1.130)
  genes: orange1.1g017904m
  ATP + Lipid A disaccharide <=> ADP + H+ + Lipid IV(A)
UDP-3-O-[3-hydroxymyristoyl] glucosamine N-acyltransferase (EC 2.3.1.191)
  genes: orange1.1g024191m
  UDP-2,3-bis(3-hydroxytetradecanoyl)glucosamine + ACP <=> UDP-3-O-(beta-hydroxymyristoyl)-D-glucosamine + HMA
Acyl-[acyl-carrier-protein]--UDP-N-acetylglucosamine O-acyltransferase (EC 2.3.1.129)
  genes: orange1.1g040779m
  UDP-N-acetylglucosamine + H+ + HMA <=> UDP-3-O-(beta-hydroxymyristoyl)-N-acetylglucosamine + ACP
UDP-3-O-[3-hydroxymyristoyl] N-acetylglucosamine deacetylase (EC 3.5.1.108)
  genes: orange1.1g042138m
  H2O + UDP-3-O-(beta-hydroxymyristoyl)-N-acetylglucosamine <=> Acetate + UDP-3-O-(beta-hydroxymyristoyl)-D-glucosamine
Fatty acid omega-hydroxylase (EC 1.14.13.-)
  genes: orange1.1g040199m, orange1.1g010737m, orange1.1g037522m, orange1.1g009235m
  NADPH + O2 + H+ + cis-9,10-Epoxystearic acid => H2O + NADP + 9,10-Epoxy-18-hydroxystearate
  NADPH + O2 + H+ + 9,10-Dihydroxystearic acid => H2O + NADP + 9,10,18-Trihydroxystearate
  NADPH + O2 + H+ + Palmitate => H2O + NADP + 16-Hydroxypalmitate
  2 NADPH + O2 + Oleate => H2O + 2 NADP + 18-Hydroxyoleate
Long-chain fatty acid omega-alcohol dehydrogenase (EC 1.1.1.-)
  genes: orange1.1g007210m
  NADP + 18-Hydroxyoleate <=> NADPH + H+ + 18-Oxooleate
  NADP + 16-Hydroxypalmitate <=> NADPH + H+ + 16-Oxo-palmitate

PlantSEED subsystem: Lipid A biosynthesis.
Class: Lipids
MetaCyc pathways covered: Kdo transfer to lipid IVA I; lipid IVA biosynthesis; CMP-3-deoxy-D-manno-octulosonate biosynthesis